Heme O biosynthesis in Streptomyces scopuliridis RB72

Class: Porphyrin-containing compound metabolism. Proteins placed by automatic annotation (unreviewed entries).

Sub-pathway: heme O from protoheme
Step 1 of 1: heme o synthase (EC 2.5.1.141). Genes: ctaB (Y717_25435, A0A2T7TCW1)
  heme b + (2E,6E)-farnesyl diphosphate + H2O = Fe(II)-heme o + diphosphate [RHEA:28070]
